MapMan bin: Protein biosynthesis > translation elongation > eEF5 poly-P/G elongation factor activity
Species: Spirodela polyrhiza
Database: MapMan bin assignment (PLAZA 5.0)
Identifier: 17.5.3
Parent bin: Protein biosynthesis > translation elongation
Child terms with annotated genes: Protein biosynthesis > translation elongation > eEF5 poly-P/G elongation factor activity > poly-P/G elongation factor (eEF5/eIF5A) (3); Protein biosynthesis > translation elongation > eEF5 poly-P/G elongation factor activity > regulatory eEF5 hypusination (3)

Protein biosynthesis > translation elongation > eEF5 poly-P/G elongation factor activity > poly-P/G elongation factor (eEF5/eIF5A) (3):
Spipo24G0008700, Spipo3G0105900, Spipo9G0018700

Protein biosynthesis > translation elongation > eEF5 poly-P/G elongation factor activity > regulatory eEF5 hypusination (3):
- Spipo14G0013400
- Spipo14G0013500
- Spipo1G0021200
